Organism: Sus scrofa
Source: Rat Genome Database Pathway Ontology annotations
Evidence codes: ISO sequence orthology

Genes annotated directly: ISO from SMPDB (18):
ABAT, ACACA, ACADM, ACAT1, ACSS1, ACSS3, ALDH6A1, BCKDHA, BCKDHB, DBT, DLD, ECHS1, HIBCH, MCEE, MLYCD, MMUT, PCCA, PCCB

Pathway: methylmalonic aciduria, cobalamin-related pathway
A form of methylmalonic aciduria disease pathway involving cobalamin (vitamin B12) in the methionine and homocysteine metabolic pathways.
Identifier: PW:0001811
Synonyms: methylmalonic aciduria, cobalamin-related disease pathway; methylmalonic aciduria, cobalamin-related, disease pathway
Parent terms: is a methylmalonic acidemia pathway
